Organism: Rattus norvegicus (translated from human by orthology)
Evidence: text mining, prediction, high-throughput screens or automatic expansion of pathway diagrams; not curated as such by hand

Text-mined or predicted regulation:
1. Rps6ka3 acts on [this gene product] [NetworKIN; PMID 17570479]
2. A6IAS8 induces transcription of [this gene product] [ExTRI; PMID 8939459]
3. Cebpb (CCAAT/enhancer-binding protein beta) induces transcription of [this gene product] [ExTRI, RegNetwork, TRED, DoRothEA confidence D; PMID 23563247]
4. Egr1 induces transcription of [this gene product] [ENCODE-distal, ExTRI; PMID 10202038]
5. Esr1 induces transcription of [this gene product] [ExTRI; PMID 17312152]
6. Jund (Transcription factor JunD) induces transcription of [this gene product] [ExTRI; PMID 7806493]
7. Nfkb2 induces transcription of [this gene product] [ExTRI; PMID 9523851]
8. Nr4a1 (Nuclear receptor subfamily 4 group A member 1) induces transcription of [this gene product] [ExTRI; PMID 8939459]
9. Relb induces transcription of [this gene product] [ExTRI; PMID 10523657]
10. Sp3 induces transcription of [this gene product] [ExTRI; PMID 17906119]
11. Tp63 (Tumor protein 63) induces transcription of [this gene product] [ExTRI; PMID 21151771]
12. Transcription factors without a cited paper, each regulates transcription of [this gene product]: A0A8I5ZMQ8, A6JIQ4, Batf, Ep300, Mef2a, Pax5, Rad21, Rxra, Smc3, Zeb1 [ENCODE-distal]; A6JL80, Atf4, Irf9 [ReMap, DoRothEA confidence D]; Cebpd [RegNetwork, TRED, DoRothEA confidence D]; Gata2, Hnf4a, Tal1, Tfap2c [PAZAR, DoRothEA confidence D]; Spi1 [ENCODE-distal, PAZAR, DoRothEA confidence D]

Target: Il1a
Identifier: P16598
Protein name: Interleukin-1 alpha